Chlorophyll biosynthesis in Durio zibethinus

Class: Porphyrin-containing compound metabolism. Proteins placed by automatic annotation (unreviewed entries).

Member: protochlorophyllide reductase (EC 1.3.1.33). Genes: LOC111276505 (A0A6P5WQ54), LOC111287646 (A0A6P5Y0V7)
  chlorophyllide a + NADP(+) = protochlorophyllide a + NADPH + H(+) [RHEA:11132]
Member: magnesium chelatase (EC 6.6.1.1). Genes: LOC111280702 (A0A6P5X8B2), LOC111303938 (A0A6P5ZUQ3)
  protoporphyrin IX + Mg(2+) + ATP + H2O = Mg-protoporphyrin IX + ADP + phosphate + 3 H(+) [RHEA:13961]
Member: glutamate-1-semialdehyde 2,1-aminomutase (EC 5.4.3.8). Genes: LOC111285138 (A0A6P5XP78), LOC111289376 (A0A6P5Y6Q9), LOC111314011 (A0A6P6B0R2)
  (S)-4-amino-5-oxopentanoate = 5-aminolevulinate [RHEA:14265]
Member: isopentenyl-diphosphate Delta-isomerase (EC 5.3.3.2). Genes: LOC111276834 (A0A6P5WRZ7), LOC111295067 (A0A6P5YV95)
  isopentenyl diphosphate = dimethylallyl diphosphate [RHEA:23284]
Member: magnesium-protoporphyrin IX monomethyl ester (oxidative) cyclase (EC 1.14.13.81). Genes: LOC111294139 (A0A6P5YRB1), LOC111311164 (A0A6P6AN30)
  Mg-protoporphyrin IX 13-monomethyl ester + 3 NADPH + 3 O2 + 2 H(+) = 3,8-divinyl protochlorophyllide a + 3 NADP(+) + 5 H2O [RHEA:33235]
Member: 3,8-divinyl protochlorophyllide a 8-vinyl-reductase (NADPH) (EC 1.3.1.75). Genes: LOC111298566 (A0A6P5Z9C7)
  protochlorophyllide a + NADP(+) = 3,8-divinyl protochlorophyllide a + NADPH + H(+) [RHEA:48884]
Other members. Genes: LOC111303938 (A0A6P5ZUL0)
